N(7)-methylguanine-tRNA biosynthesis in Mesoplasma syrphidae

Class: tRNA modification. Proteins placed by automatic annotation (unreviewed entries).

Member: tRNA (guanine(46)-N(7))-methyltransferase (EC 2.1.1.33). Genes: trmB (CXP39_03465, A0A2K9C9Z1)
  guanosine(46) in tRNA + S-adenosyl-L-methionine = N(7)-methylguanosine(46) in tRNA + S-adenosyl-L-homocysteine [RHEA:42708]
